A KEGG organism pathway
Organism: Nitrosococcus watsonii (Prokaryotes > Bacteria > other Gammaproteobacteria > Nitrosococcus)
Genes are placed on KEGG's reference pathway by orthology. The organism may not use every step.

Genes
* Nwat_1486: transcription-repair coupling factor [K03723; EC 5.6.2.4]
* Nwat_0059: excinuclease ABC, A subunit [K03701]
* Nwat_3078: excinuclease ABC, A subunit [K03701]
* Nwat_1880: excinuclease ABC, B subunit [K03702]
* Nwat_1484: excinuclease ABC, C subunit [K03703]
* Nwat_2496: UvrD/REP helicase [K03657; EC 5.6.2.4]
* Nwat_0587: DNA polymerase I [K02335; EC 2.7.7.7]
* Nwat_1433: DNA ligase, NAD-dependent [K01972; EC 6.5.1.2]

Name of this pathway: Nucleotide excision repair - Nitrosococcus watsonii
KEGG pathway nwa03420
Class: Genetic Information Processing > Replication and repair

Nucleotide excision repair (NER) is a mechanism to recognize and repair bulky DNA damage caused by compounds, environmental carcinogens, and exposure to UV-light. In humans hereditary defects in the NER pathway are linked to at least three diseases: xeroderma pigmentosum (XP), Cockayne syndrome (CS), and trichothiodystrophy (TTD). The repair of damaged DNA involves at least 30 polypeptides within two different sub-pathways of NER known as transcription-coupled repair (TCR-NER) and global genome repair (GGR-NER). TCR refers to the expedited repair of lesions located in the actively transcribed strand of genes by RNA polymerase II (RNAP II). In GGR-NER the first step of damage recognition involves XPC-hHR23B complex together with XPE complex (in prokaryotes, uvrAB complex). The following steps of GGR-NER and TCR-NER are similar.
